A KEGG organism pathway
Organism: Fructilactobacillus sanfranciscensis (Prokaryotes > Bacteria > Bacilli > Fructilactobacillus)
Genes are placed on KEGG's reference pathway by orthology. The organism may not use every step.

Reaction sequence 1
1) Dimethylallyl diphosphate + Isopentenyl diphosphate => Geranyl diphosphate. Dimethylallyl diphosphate + Isopentenyl diphosphate <=> Diphosphate + Geranyl diphosphate (R01658, EC 2.5.1.1). Catalysed by geranylgeranyl diphosphate synthase, type II: ispA (LSA_06600).
2) Geranyl diphosphate + Isopentenyl diphosphate => trans,trans-Farnesyl diphosphate. Geranyl diphosphate + Isopentenyl diphosphate <=> Diphosphate + trans,trans-Farnesyl diphosphate (R02003, EC 2.5.1.10). Catalysed by geranylgeranyl diphosphate synthase, type II: ispA.
3) trans,trans-Farnesyl diphosphate + Isopentenyl diphosphate => Geranylgeranyl diphosphate. trans,trans-Farnesyl diphosphate + Isopentenyl diphosphate <=> Diphosphate + Geranylgeranyl diphosphate (R02061, EC 2.5.1.29). Catalysed by geranylgeranyl diphosphate synthase, type II: ispA.

Reaction sequence 2 (genes listed for only part of it)
1) Acetyl-CoA <=> Acetoacetyl-CoA. 2 Acetyl-CoA <=> CoA + Acetoacetyl-CoA (R00238, EC 2.3.1.9). Catalysed by acetyl-CoA C-acetyltransferase: atoB (LSA_01210).
2) Acetoacetyl-CoA + Acetyl-CoA => (S)-3-Hydroxy-3-methylglutaryl-CoA. (S)-3-Hydroxy-3-methylglutaryl-CoA + CoA <=> Acetyl-CoA + H2O + Acetoacetyl-CoA (R01978, EC 2.3.3.10). Catalysed by hydroxymethylglutaryl-CoA synthase: LSA_08570.
3) (S)-3-Hydroxy-3-methylglutaryl-CoA => (R)-Mevalonate. Reaction R02082. No gene is listed for this step.
4) (R)-Mevalonate => (R)-5-Phosphomevalonate. ATP + (R)-Mevalonate <=> ADP + (R)-5-Phosphomevalonate (R02245, EC 2.7.1.36). Catalysed by mevalonate kinase: LSA_06990.
5) (R)-5-Phosphomevalonate => (R)-5-Diphosphomevalonate. ATP + (R)-5-Phosphomevalonate <=> ADP + (R)-5-Diphosphomevalonate (R03245, EC 2.7.4.2). Catalysed by phosphomevalonate kinase: LSA_06970.
6) (R)-5-Diphosphomevalonate => Isopentenyl diphosphate. ATP + (R)-5-Diphosphomevalonate <=> ADP + Orthophosphate + Isopentenyl diphosphate + CO2 (R01121, EC 4.1.1.33). Catalysed by diphosphomevalonate decarboxylase: LSA_06980.
7) Isopentenyl diphosphate <=> Dimethylallyl diphosphate (R01123, EC 5.3.3.2). Catalysed by isopentenyl-diphosphate Delta-isomerase: fni (LSA_06960).

Further reactions
- (S)-3-Hydroxy-3-methylglutaryl-CoA <=> (R)-Mevalonate. (R)-Mevalonate + CoA + 2 NAD+ <=> (S)-3-Hydroxy-3-methylglutaryl-CoA + 2 NADH + 2 H+ (R02081, EC 1.1.1.88). Catalysed by hydroxymethylglutaryl-CoA reductase: hmgA (LSA_03920).
- trans,trans-Farnesyl diphosphate => di-trans,poly-cis-Undecaprenyl diphosphate. trans,trans-Farnesyl diphosphate + 8 Isopentenyl diphosphate <=> di-trans,poly-cis-Undecaprenyl diphosphate + 8 Diphosphate (R06447, EC 2.5.1.31). Catalysed by undecaprenyl diphosphate synthase: uppS (LSA_08270).

Name of this pathway: Terpenoid backbone biosynthesis - Fructilactobacillus sanfranciscensis
KEGG pathway lsn00900
Class: Metabolism > Metabolism of terpenoids and polyketides

Terpenoids, also known as isoprenoids, are a large class of natural products consisting of isoprene (C5) units. There are two biosynthetic pathways, the mevalonate pathway and the non-mevalonate pathway or the MEP/DOXP pathway, for the terpenoid building blocks: isopentenyl diphosphate (IPP) and dimethylallyl diphosphate (DMAPP). The action of prenyltransferases then generates higher-order building blocks: geranyl diphosphate (GPP), farsenyl diphosphate (FPP), and geranylgeranyl diphosphate (GGPP), which are the precursors of monoterpenoids (C10), sesquiterpenoids (C15), and diterpenoids (C20), respectively. Condensation of these building blocks gives rise to the precursors of sterols (C30) and carotenoids (C40). The MEP/DOXP pathway is absent in higher animals and fungi, but in green plants the MEP/DOXP and mevalonate pathways co-exist in separate cellular compartments. The MEP/DOXP pathway, operating in the plastids, is responsible for the formation of essential oil monoterpenes and linalyl acetate, some sesquiterpenes, diterpenes, and carotenoids and phytol. The mevalonate pathway, operating in the cytosol, gives rise to triterpenes, sterols, and most sesquiterpenes.

Modules complete in this genome
- C10-C20 isoprenoid biosynthesis, bacteria (M00364)
